A KEGG organism pathway
Organism: Sinorhizobium sp. CCBAU 05631 (Prokaryotes > Bacteria > Alphaproteobacteria > Sinorhizobium)
The steps and any description are KEGG's general ones. This genome's genes are matched to them by orthology.

[Interactions and regulation (reference wiring, genes placed by orthology)]
- SS05631_a45810 [iscS]/SS05631_c16170 [iscS] activates SS05631_c14970 [TST].
- SS05631_a45810 [iscS]/SS05631_c16170 [iscS] activates SS05631_c30960 [tusA].
- SS05631_c09000 [moaD] activates SS05631_c08990 [MOCS2B].

[Genes]
- SS05631_a45810: Cysteine desulfurase, NifS subfamily [K04487; EC 2.8.1.7]
- SS05631_c16170: Cysteine desulfurase [K04487; EC 2.8.1.7]
- SS05631_c14970: Thiosulfate sulfurtransferase, rhodanese [K01011; EC 2.8.1.1, 2.8.1.2]
- SS05631_c30960: hypothetical protein [K04085; EC 2.8.1.-]
- SS05631_c31570: tRNA-specific 2-thiouridylase MnmA [K00566; EC 2.8.1.13]
- SS05631_c08990: Molybdenum cofactor biosynthesis protein MoaE [K03635; EC 2.8.1.12]
- SS05631_c18700: Molybdenum cofactor biosynthesis protein MoaA [K03639; EC 4.1.99.22]
- SS05631_c09000: Molybdenum cofactor biosynthesis protein MoaD [K03636]
- SS05631_c14570: Molybdenum cofactor biosynthesis protein MoaC [K03637; EC 4.6.1.17]
- SS05631_c05460: Molybdenum cofactor biosynthesis protein MoaB [K03638; EC 2.7.7.75]
- SS05631_b50650: Sulfur carrier protein ThiS [K03154]

The pathway described above: Sulfur relay system - Sinorhizobium sp. CCBAU 05631
KEGG pathway sino04122
Class: Genetic Information Processing > Folding, sorting and degradation
